# Quorum sensing - Paraburkholderia tropica
KEGG pathway ptro02024
Organism: Paraburkholderia tropica (Prokaryotes > Bacteria > Betaproteobacteria > Paraburkholderia)
Projected from a reference pathway through KEGG orthologs, so not all of it need apply to this organism.
Only part of this genome's gene assignments is listed here.
Class: Cellular Processes > Cellular community - prokaryotes

[Genes]
G5S35_14975: phospholipase C [K01114; EC 3.1.4.3]
G5S35_16185: phospholipase C [K01114; EC 3.1.4.3]
G5S35_23160: phospholipase C [K01114; EC 3.1.4.3]
G5S35_26965: phospholipase C [K01114; EC 3.1.4.3]
G5S35_27260: phospholipase C [K01114; EC 3.1.4.3]
G5S35_27815: phospholipase C [K01114; EC 3.1.4.3]
G5S35_34940: phospholipase C [K01114; EC 3.1.4.3]
ribA (G5S35_18610): GTP cyclohydrolase II [K01497; EC 3.5.4.25]
aroG (G5S35_02395): 3-deoxy-7-phosphoheptulonate synthase AroG [K01626; EC 2.5.1.54]
G5S35_15055: 3-deoxy-7-phosphoheptulonate synthase [K01626; EC 2.5.1.54]
G5S35_12765: anthranilate synthase component I [K01657; EC 4.1.3.27]
G5S35_12770: anthranilate synthase component II [K01658; EC 4.1.3.27]
G5S35_08610: long-chain-fatty-acid---CoA ligase [K01897; EC 6.2.1.3]
G5S35_09295: long-chain-fatty-acid---CoA ligase [K01897; EC 6.2.1.3]
G5S35_12675: long-chain-fatty-acid---CoA ligase [K01897; EC 6.2.1.3]
G5S35_21005: long-chain-fatty-acid---CoA ligase [K01897; EC 6.2.1.3]
G5S35_27370: long-chain-fatty-acid---CoA ligase [K01897; EC 6.2.1.3]
G5S35_27380: long-chain-fatty-acid---CoA ligase [K01897; EC 6.2.1.3]
G5S35_35755: long-chain-fatty-acid---CoA ligase [K01897; EC 6.2.1.3]
G5S35_32750: ATP-binding cassette domain-containing protein [K01996]
G5S35_02040: branched-chain amino acid ABC transporter substrate-binding protein [K01999]
G5S35_03365: ABC transporter substrate-binding protein [K01999]
G5S35_09105: branched-chain amino acid ABC transporter substrate-binding protein [K01999]
G5S35_14485: ABC transporter substrate-binding protein [K01999]
G5S35_27705: branched-chain amino acid ABC transporter substrate-binding protein [K01999]
G5S35_29035: ABC transporter substrate-binding protein [K02035]
G5S35_21855: ABC transporter permease subunit [K02054]
G5S35_29685: ABC transporter permease [K02054]
G5S35_21850: ABC transporter substrate-binding protein [K02055]
G5S35_28775: extracellular solute-binding protein [K02055]
flhC (G5S35_14140): flagellar transcriptional regulator FlhC [K02402]
flhC (G5S35_19960): flagellar transcriptional regulator FlhC [K02402]
flhC (G5S35_25425): flagellar transcriptional regulator FlhC [K02402]
flhC (G5S35_26365): flagellar transcriptional regulator FlhC [K02402]
flhD (G5S35_14145): flagellar transcriptional regulator FlhD [K02403]
flhD (G5S35_19955): flagellar transcriptional regulator FlhD [K02403]
flhD (G5S35_25430): flagellar transcriptional regulator FlhD [K02403]
secA (G5S35_12570): preprotein translocase subunit SecA [K03070; EC 7.4.2.8]
secB (G5S35_01250): protein-export chaperone SecB [K03071]
secG (G5S35_04820): preprotein translocase subunit SecG [K03075]
secY (G5S35_13310): preprotein translocase subunit SecY [K03076]
ffh (G5S35_12460): signal recognition particle subunit SRP54 [K03106; EC 3.6.5.4]
ftsY (G5S35_01440): fused signal recognition particle receptor [K03110]
yajC (G5S35_02200): preprotein translocase subunit YajC [K03210]
yidC (G5S35_14775): YidC/Oxa1 family membrane protein insertase [K03217]
hfq (G5S35_06070): host factor-I protein [K03666]
hfq (G5S35_08635): host factor-I protein [K03666]
kdpE (G5S35_04635): two-component system response regulator KdpE [K07667]
G5S35_20670: Crp/Fnr family transcriptional regulator [K10914]
G5S35_20985: Crp/Fnr family transcriptional regulator [K10914]
G5S35_26385: response regulator [K10916; EC 2.7.13.3, 3.1.3.-]
ribD (G5S35_10970): bifunctional diaminohydroxyphosphoribosylaminopyrimidine deaminase/5-amino-6-(5-phosphoribosylamino)uracil reductase RibD [K11752; EC 3.5.4.26, 1.1.1.193]
G5S35_23720: glycosyltransferase family 2 protein [K12990; EC 2.4.1.-]
G5S35_16335: acyl homoserine lactone synthase [K13060; EC 2.3.1.184]
G5S35_32105: ABC transporter permease subunit [K15581]
G5S35_32115: ABC transporter ATP-binding protein [K15583]
G5S35_08770: efflux transporter outer membrane subunit [K18139]
G5S35_16890: efflux transporter outer membrane subunit [K18139]
G5S35_19510: efflux transporter outer membrane subunit [K18139]
G5S35_24365: efflux transporter outer membrane subunit [K18139]
G5S35_36690: efflux transporter outer membrane subunit [K18139]
G5S35_31235: acyl homoserine lactone synthase [K20250; EC 2.3.1.184]
